Lanosterol biosynthesis in Fusarium langsethiae

Class: Terpene metabolism. Proteins placed by automatic annotation (unreviewed entries).

Sub-pathway: lanosterol from farnesyl diphosphate
Step 1 of 3: squalene synthase (EC 2.5.1.21). Genes: FLAG1_04091 (A0A0N1J2U9)
  2 (2E,6E)-farnesyl diphosphate + NADPH + H(+) = squalene + 2 diphosphate + NADP(+) [RHEA:32295]
  2 (2E,6E)-farnesyl diphosphate + NADH + H(+) = squalene + 2 diphosphate + NAD(+) [RHEA:32299]
Step 2 of 3: squalene monooxygenase (EC 1.14.14.17). Genes: FLAG1_08302 (A0A0N0DCY2)
  squalene + reduced [NADPH--hemoprotein reductase] + O2 = (S)-2,3-epoxysqualene + oxidized [NADPH--hemoprotein reductase] + H2O + H(+) [RHEA:25282]
